Pyruvate metabolism in Nocardioides lianchengensis CGMCC 4 6858
Subsystem of EMBL GEMs Nocardioides lianchengensis CGMCC 4 6858, a genome-scale metabolic model of Nocardioides lianchengensis CGMCC 4 6858. It holds 12 reactions and 11 genes.
The model file names no subsystems; reactions are grouped by the subsystem or pathway that their identifiers have in BiGG, VMH, KEGG or MetaCyc, so a group may be only a fragment of its pathway.

1. Acetate kinase, EC 2.7.2.15
   Acetate + ATP ⇌ Acetyl phosphate + ADP  (cytosol)
   Genes: WP_090861051.1

2. Acetyl-CoA synthetase, EC 6.2.1.1
   Acetate + ATP + CoA → Acetyl-CoA + AMP + Diphosphate  (cytosol)
   Genes: WP_090854039.1

3. Acetaldehyde dehydrogenase (acetylating), EC 1.2.1.10
   Acetaldehyde + CoA + NAD+ ⇌ Acetyl-CoA + H+ + NADH  (cytosol)
   Genes: WP_090855768.1

4. Aldose reductase (acetol)
   Acetol + H+ + NADPH → (S)-Propane-1,2-diol + NADP+  (cytosol)

5. (S)-Malate:(acceptor) oxidoreductase, EC 1.1.5.4
   FAD + L-Malate → FADH2 + Oxaloacetate  (cytosol)
   Genes: WP_090855641.1

6. Oxaloacetate decarboxylase, EC 4.1.1.3
   H+ + Oxaloacetate → CO2 + Pyruvate  (cytosol)
   Genes: WP_090852084.1 or WP_090857175.1

7. D-lactate dehydrogenase, EC 1.1.1.28
   D-Lactate + NAD+ ⇌ H+ + NADH + Pyruvate  (cytosol)

8. Pyruvate flavodoxin oxidoreductase, EC 1.2.7.-, 1.2.7.1
   CoA + H+ + Pyruvate + Flavodoxin (oxidized) - obsolete → Acetyl-CoA + CO2 + Flavodoxin (reduced) - obsolete  (cytosol)
   Genes: WP_090853724.1 and WP_090860192.1

9. Pyruvate decarboxylase, EC 4.1.1.1
   H+ + Pyruvate → Acetaldehyde + CO2  (cytosol)
   Genes: WP_090858030.1

10. Alcohol dehydrogenase  reverse rxn  acetaldehyde   ethanol, EC 1.1.1.71
   Acetaldehyde + H+ + NADH → Ethanol + NAD+  (cytosol)
   Genes: WP_090858919.1

11. Alcohol dehydrogenase (ethanol), EC 1.1.1.71
   Ethanol + NAD+ ⇌ Acetaldehyde + H+ + NADH  (cytosol)
   Genes: WP_090858919.1

12. L LACD
   L-Lactate + 2 Ferricytochrome c → Pyruvate + 2 Ferrocytochrome c C42H53FeN8O6S2  (cytosol)
   Genes: WP_090860945.1